Organism: Cucumis sativus
Source: MapMan bin assignment (MapMan store resource 536)

Genes assigned to this bin (17):
csav3_6g039330, csav3_4g006200, csav3_3g038220, csav3_4g011890, csav3_6g049070, csav3_3g005100, csav3_7g023780, csav3_3g046100, csav3_3g033720, csav3_7g001990, csav3_1g008000, csav3_2g019610, csav3_5g035130, csav3_4g002860, csav3_1g042850, csav3_6g047100, csav3_6g038920

MapMan bin: Multi-process regulation > calcium-dependent signalling > calcium sensor and kinase (CPK)
Identifier: 27.8.4
Parent bin: Multi-process regulation > calcium-dependent signalling
